Organism: Kribbella kalugense. Proteins placed by automatic annotation (unreviewed entries).

Sub-pathway: L-histidine from 5-phospho-alpha-D-ribose 1-diphosphate
Step 1 of 9: ATP phosphoribosyltransferase (EC 2.4.2.17). Genes: hisG (EV650_6266, A0A4R7ZQG7)
  1-(5-phospho-beta-D-ribosyl)-ATP + diphosphate = 5-phospho-alpha-D-ribose 1-diphosphate + ATP [RHEA:18473]
Step 2 of 9: phosphoribosyl-ATP diphosphatase (EC 3.6.1.31). Genes: hisE (EV650_6265, A0A4R7ZQ24)
  1-(5-phospho-beta-D-ribosyl)-ATP + H2O = 1-(5-phospho-beta-D-ribosyl)-5'-AMP + diphosphate + H(+) [RHEA:22828]
Step 3 of 9: phosphoribosyl-AMP cyclohydrolase (EC 3.5.4.19); phosphoribosyl-ATP diphosphatase (EC 3.6.1.31). Genes: hisI (EV650_1957, A0A4R7ZZ64)
  1-(5-phospho-beta-D-ribosyl)-5'-AMP + H2O = 1-(5-phospho-beta-D-ribosyl)-5-[(5-phospho-beta-D-ribosylamino)methylideneamino]imidazole-4-carboxamide [RHEA:20049]
  1-(5-phospho-beta-D-ribosyl)-ATP + H2O = 1-(5-phospho-beta-D-ribosyl)-5'-AMP + diphosphate + H(+) [RHEA:22828]
Step 4 of 9: 1-(5-phosphoribosyl)-5-[(5-phosphoribosylamino)methylideneamino]imidazole-4-carboxamide isomerase (EC 5.3.1.16). Genes: hisA (EV650_1986, A0A4R7ZZ53)
  1-(5-phospho-beta-D-ribosyl)-5-[(5-phospho-beta-D-ribosylamino)methylideneamino]imidazole-4-carboxamide = 5-[(5-phospho-1-deoxy-D-ribulos-1-ylimino)methylamino]-1-(5-phospho-beta-D-ribosyl)imidazole-4-carboxamide [RHEA:15469]
Step 5 of 9: imidazole glycerol-phosphate synthase (EC 4.3.2.10). Genes: hisF (EV650_1978, A0A4R7ZY59)
  5-[(5-phospho-1-deoxy-D-ribulos-1-ylimino)methylamino]-1-(5-phospho-beta-D-ribosyl)imidazole-4-carboxamide + L-glutamine = D-erythro-1-(imidazol-4-yl)glycerol 3-phosphate + 5-amino-1-(5-phospho-beta-D-ribosyl)imidazole-4-carboxamide + L-glutamate + H(+) [RHEA:24793]
Step 5 of 9: imidazole glycerol-phosphate synthase (EC 4.3.2.10); glutaminase (EC 3.5.1.2). Genes: hisH (EV650_2115, A0A4R7ZYI4)
  5-[(5-phospho-1-deoxy-D-ribulos-1-ylimino)methylamino]-1-(5-phospho-beta-D-ribosyl)imidazole-4-carboxamide + L-glutamine = D-erythro-1-(imidazol-4-yl)glycerol 3-phosphate + 5-amino-1-(5-phospho-beta-D-ribosyl)imidazole-4-carboxamide + L-glutamate + H(+) [RHEA:24793]
  L-glutamine + H2O = L-glutamate + NH4(+) [RHEA:15889]
Step 6 of 9: imidazoleglycerol-phosphate dehydratase (EC 4.2.1.19). Genes: hisB (EV650_2116, A0A4V3G8K2)
  D-erythro-1-(imidazol-4-yl)glycerol 3-phosphate = 3-(imidazol-4-yl)-2-oxopropyl phosphate + H2O [RHEA:11040]
Step 7 of 9: histidinol-phosphate transaminase (EC 2.6.1.9). Genes: hisC (EV650_2117, A0A4R7ZZG7)
  L-histidinol phosphate + 2-oxoglutarate = 3-(imidazol-4-yl)-2-oxopropyl phosphate + L-glutamate [RHEA:23744]
Step 8 of 9: histidinol-phosphatase (EC 3.1.3.15). Genes: EV650_6138 (A0A4R7ZS78)
  L-histidinol phosphate + H2O = L-histidinol + phosphate [RHEA:14465]
Step 9 of 9: histidinol dehydrogenase (EC 1.1.1.23). Genes: hisD (EV650_2118, A0A4R7ZZK1)
  L-histidinol + 2 NAD(+) + H2O = L-histidine + 2 NADH + 3 H(+) [RHEA:20641]

Pathway: L-histidine biosynthesis (amino-acid biosynthesis) in Kribbella kalugense.
